Dafachronic acid biosynthesis in Lobosporangium transversale

Class: Steroid hormone biosynthesis. Proteins placed by automatic annotation (unreviewed entries).

Member: cholesterol 7-desaturase (EC 1.14.19.21). Genes: BCR41DRAFT_345666 (A0A1Y2GZC3)
  cholesterol + NADH + O2 + H(+) = 7-dehydrocholesterol + NAD(+) + 2 H2O [RHEA:51644]
  cholesterol + NADPH + O2 + H(+) = 7-dehydrocholesterol + NADP(+) + 2 H2O [RHEA:45024]
